Pathway: Bacterial chemotaxis - Enterocloster bolteae
KEGG pathway cbol02030
Organism: Enterocloster bolteae (Prokaryotes > Bacteria > Clostridia > Enterocloster)
Projected from a reference pathway through KEGG orthologs, so not all of it need apply to this organism.
Class: Cellular Processes > Cell motility

Chemotaxis is the process by which cells sense chemical gradients in their environment and then move towards more favorable conditions. In chemotaxis, events at the receptors control autophosphorylation of the CheA histidine kinase, and the phosphohistidine is the substrate for the response regulator CheY, which catalyzes the transfer of the phosphoryl group to a conserved aspartate. The resulting CheY-P can interact with the switch mechanism in the motor. This interaction causes a change in behavior, such as in direction or speed of rotation of flagella.

Interactions and regulation (reference wiring, genes placed by orthology):
* CGC65_22625 [cheA] activates CGC65_22650 [cheY] and CGC65_23075 [cheBR] by phosphorylation.
* CGC65_23075 [cheBR] activates and inhibits CGC65_09635 [mcp] group (CGC65_09635 [mcp], CGC65_10950 [mcp], CGC65_14880 [mcp], CGC65_14965 [mcp], CGC65_19225 [mcp], CGC65_19470 [mcp], CGC65_21925 [mcp], CGC65_22645 [mcp]) by demethylation.
* CGC65_09635 [mcp] group activates the complex of CGC65_22620 [cheW] + CGC65_22625 [cheA].
* CGC65_22650 [cheY] acts indirectly on the complex of fliN/CGC65_02190 [fliN] + CGC65_02185 [fliM] + fliG.
* CGC65_22650 [cheY] dissociates from CGC65_22640 [cheC].
* CGC65_22640 [cheC] binds CGC65_22635 [cheD].
* CGC65_22635 [cheD] activates CGC65_09635 [mcp] group.
* The complex of fliN/CGC65_02190 [fliN] + CGC65_02185 [fliM] + fliG acts indirectly on CGC65_02180 [motB].
* CGC65_22655 [cheR]/CGC65_23075 [cheBR] activates and inhibits CGC65_09635 [mcp] group by methylation.
* fliN/CGC65_02190 [fliN] inhibits CGC65_22650 [cheY] by dephosphorylation.
* D-Ribose activates CGC65_00495 [rbsB] group (CGC65_00495 [rbsB], CGC65_02745 [rbsB], CGC65_04020 [rbsB], CGC65_05520 [rbsB], CGC65_06725 [rbsB], CGC65_06850 [rbsB], CGC65_07795 [rbsB], CGC65_09400 [rbsB], CGC65_11940 [rbsB], CGC65_20190 [rbsB], CGC65_21395 [rbsB], CGC65_21410 [rbsB], CGC65_22695 [rbsB], CGC65_24865 [rbsB], CGC65_25790 [rbsB], CGC65_27035 [rbsB], CGC65_27460 [rbsB], CGC65_27985 [rbsB], CGC65_29010 [rbsB]).
* D-Galactose activates CGC65_12910 [mglB]/CGC65_12915 [mglB]/CGC65_15745 [mglB].

Genes:
* CGC65_09635: methyl-accepting chemotaxis protein [K03406]
* CGC65_10950: methyl-accepting chemotaxis protein [K03406]
* CGC65_14880: methyl-accepting chemotaxis protein [K03406]
* CGC65_14965: methyl-accepting chemotaxis protein [K03406]
* CGC65_19225: methyl-accepting chemotaxis protein [K03406]
* CGC65_19470: methyl-accepting chemotaxis protein [K03406]
* CGC65_21925: methyl-accepting chemotaxis protein [K03406]
* CGC65_22645: methyl-accepting chemotaxis protein [K03406]
* CGC65_00495: sugar ABC transporter substrate-binding protein [K10439]
* CGC65_02745: D-ribose ABC transporter substrate-binding protein [K10439]
* CGC65_04020: sugar ABC transporter substrate-binding protein [K10439]
* CGC65_05520: sugar ABC transporter substrate-binding protein [K10439]
* CGC65_06725: hypothetical protein [K10439]
* CGC65_06850: sugar ABC transporter substrate-binding protein [K10439]
* CGC65_07795: sugar ABC transporter substrate-binding protein [K10439]
* CGC65_09400: LacI family transcriptional regulator [K10439]
* CGC65_11940: D-ribose ABC transporter substrate-binding protein [K10439]
* CGC65_20190: sugar ABC transporter substrate-binding protein [K10439]
* CGC65_21395: sugar ABC transporter substrate-binding protein [K10439]
* CGC65_21410: sugar ABC transporter substrate-binding protein [K10439]
* CGC65_22695: sugar ABC transporter substrate-binding protein [K10439]
* CGC65_24865: sugar ABC transporter substrate-binding protein [K10439]
* CGC65_25790: sugar ABC transporter substrate-binding protein [K10439]
* CGC65_27035: ribose ABC transporter [K10439]
* CGC65_27460: sugar ABC transporter substrate-binding protein [K10439]
* CGC65_27985: sugar ABC transporter substrate-binding protein [K10439]
* CGC65_29010: RbsB protein [K10439]
* CGC65_12910: galactose ABC transporter substrate-binding protein [K10540]
* CGC65_12915: sugar-binding protein [K10540]
* CGC65_15745: galactose ABC transporter substrate-binding protein [K10540]
* CGC65_22625: chemotaxis protein CheA [K03407; EC 2.7.13.3]
* CGC65_22620: hypothetical protein [K03408]
* CGC65_22650: response regulator [K03413]
* CGC65_22640: chemotaxis protein CheC [K03410]
* CGC65_23075: diguanylate cyclase [K13924; EC 2.1.1.80, 3.1.1.61]
* CGC65_22635: chemotaxis protein CheD [K03411; EC 3.5.1.44]
* CGC65_22655: chemotaxis protein CheR [K00575; EC 2.1.1.80]
* fliG (CGC65_02005): flagellar motor switch protein FliG [K02410]
* CGC65_02185: flagellar motor switch protein FliM [K02416]
* fliN (CGC65_02055): flagellar motor switch protein FliN [K02417]
* CGC65_02190: flagellar motor switch protein FliN [K02417]
* CGC65_02050: motility protein
* CGC65_02180: flagellar motor protein MotB [K02557]
